Organism: Cenchrus purpureus
Source: MapMan bin assignment (PLAZA 5.0)

Exosome complex (68):
GWHGAORA022251, GWHGAORA028240, GWHGAORA040001, GWHGAORA049665, GWHGAORA003855, GWHGAORA023948, GWHGAORA017026, GWHGAORA001682, GWHGAORA044277, GWHGAORA058396, GWHGAORA020611, GWHGAORA038019, GWHGAORA032172, GWHGAORA048081, GWHGAORA017718, GWHGAORA025742, GWHGAORA018089, GWHGAORA025784, GWHGAORA005168, GWHGAORA003885, GWHGAORA032110, GWHGAORA033770, GWHGAORA006956, GWHGAORA035489, GWHGAORA042728,
GWHGAORA030672, GWHGAORA059385, GWHGAORA044486, GWHGAORA026287, GWHGAORA048940, GWHGAORA003066, GWHGAORA050204, GWHGAORA053977, GWHGAORA038803, GWHGAORA057113, GWHGAORA052089, GWHGAORA061760, GWHGAORA052922, GWHGAORA064342, GWHGAORA022220, GWHGAORA063627, GWHGAORA053268, GWHGAORA030730, GWHGAORA006228, GWHGAORA061265, GWHGAORA005155, GWHGAORA044221, GWHGAORA044212, GWHGAORA018541, GWHGAORA041174,
GWHGAORA053966, GWHGAORA007707, GWHGAORA054550, GWHGAORA029365, GWHGAORA006210, GWHGAORA015430, GWHGAORA026085, GWHGAORA011138, GWHGAORA052904, GWHGAORA043234, GWHGAORA054484, GWHGAORA064562, GWHGAORA054272, GWHGAORA020725, GWHGAORA038832, GWHGAORA062351, GWHGAORA016984, GWHGAORA000059

MRNA deadenylation-dependent decay (61):
GWHGAORA034289, GWHGAORA034098, GWHGAORA024633, GWHGAORA041881, GWHGAORA040906, GWHGAORA025086, GWHGAORA062427, GWHGAORA017984, GWHGAORA028293, GWHGAORA018641, GWHGAORA047224, GWHGAORA011301, GWHGAORA042864, GWHGAORA011251, GWHGAORA061038, GWHGAORA052482, GWHGAORA022662, GWHGAORA016266, GWHGAORA061035, GWHGAORA050112, GWHGAORA051587, GWHGAORA050589, GWHGAORA052518, GWHGAORA005423, GWHGAORA018536,
GWHGAORA012062, GWHGAORA033077, GWHGAORA025660, GWHGAORA060558, GWHGAORA037018, GWHGAORA003357, GWHGAORA060525, GWHGAORA020496, GWHGAORA061208, GWHGAORA006440, GWHGAORA003545, GWHGAORA025317, GWHGAORA022099, GWHGAORA052831, GWHGAORA009061, GWHGAORA025528, GWHGAORA051985, GWHGAORA061952, GWHGAORA040141, GWHGAORA040837, GWHGAORA025667, GWHGAORA040705, GWHGAORA017961, GWHGAORA038513, GWHGAORA051556,
GWHGAORA006451, GWHGAORA040701, GWHGAORA016487, GWHGAORA034245, GWHGAORA044955, GWHGAORA031459, GWHGAORA019023, GWHGAORA038319, GWHGAORA052093, GWHGAORA026345, GWHGAORA054610

Non-canonical decapping and decay (6):
GWHGAORA002856, GWHGAORA012849, GWHGAORA033121, GWHGAORA036012, GWHGAORA037824, GWHGAORA041851

MapMan bin: RNA processing > RNA surveillance
Identifier: 16.4
Parent bin: RNA processing
Child terms with annotated genes: RNA processing > RNA surveillance > exosome complex (68); RNA processing > RNA surveillance > mRNA deadenylation-dependent decay (61); RNA processing > RNA surveillance > non-canonical RNA decapping and decay (6)
